XMP biosynthesis via salvage pathway in Enterococcus asini ATCC 700915

Class: Purine metabolism. Proteins placed by automatic annotation (unreviewed entries).

Sub-pathway: XMP from xanthine
Step 1 of 1: xanthine phosphoribosyltransferase (EC 2.4.2.22). Genes: xpt (UAS_00907, R2S5E8)
  XMP + diphosphate = xanthine + 5-phospho-alpha-D-ribose 1-diphosphate [RHEA:10800]
